DTTP biosynthesis in Nocardia aurantiaca

Class: Pyrimidine metabolism. Proteins placed by automatic annotation (unreviewed entries).

Member: thymidylate synthase (EC 2.1.1.45). Genes: thyA (GLP40_22795, A0A6I3L4X3)
  dUMP + (6R)-5,10-methylene-5,6,7,8-tetrahydrofolate = 7,8-dihydrofolate + dTMP [RHEA:12104]
